# Protein homeostasis > protein quality control > plastidial Hsp70 chaperone system

Organism: Gossypium hirsutum
Source: MapMan bin assignment (PLAZA 5.0)

Protein homeostasis > protein quality control > plastidial Hsp70 chaperone system > chaperone (cpHsc70) (6):
Gohir.D10G121900 Gohir.A02G007800 Gohir.A09G213614 Gohir.D09G212600 Gohir.A10G145100 Gohir.D02G007600

Protein homeostasis > protein quality control > plastidial Hsp70 chaperone system > co-chaperone (Hsp40) (9):
- Gohir.D03G038000
- Gohir.A12G015400
- Gohir.D12G015750
- Gohir.A06G113200
- Gohir.A02G142300
- Gohir.A03G092100
- Gohir.D06G120600
- Gohir.D02G120900
- Gohir.D12G086100

Protein homeostasis > protein quality control > plastidial Hsp70 chaperone system > nucleotide exchange factor (CGE) (6):
- Gohir.A05G231200
- Gohir.A11G224204
- Gohir.D13G165400
- Gohir.D11G237900
- Gohir.A13G160200
- Gohir.D05G233700

Identifier: 19.1.4
Parent bin: Protein homeostasis > protein quality control
Child terms with annotated genes: Protein homeostasis > protein quality control > plastidial Hsp70 chaperone system > chaperone (cpHsc70) (6); Protein homeostasis > protein quality control > plastidial Hsp70 chaperone system > co-chaperone (Hsp40) (9); Protein homeostasis > protein quality control > plastidial Hsp70 chaperone system > nucleotide exchange factor (CGE) (6)
